# Acarbose and validamycin biosynthesis - Desulfuromonas versatilis
KEGG pathway dve00525
Organism: Desulfuromonas versatilis (Prokaryotes > Bacteria > Thermodesulfobacteriota > Desulfuromonas)
Genes are placed on KEGG's reference pathway by orthology. The organism may not use every step.
Class: Metabolism > Biosynthesis of other secondary metabolites

[Reactions]
D-Glucose 1-phosphate => dTDP-glucose. dTTP + D-Glucose 1-phosphate <=> Diphosphate + dTDP-glucose (R02328, EC 2.7.7.24). Catalysed by glucose-1-phosphate thymidylyltransferase: DESUT3_39180, rmlA (DESUT3_24640).
dTDP-glucose => dTDP-4-oxo-6-deoxy-D-glucose. dTDP-glucose <=> dTDP-4-oxo-6-deoxy-D-glucose + H2O (R06513, EC 4.2.1.46). Catalysed by dTDP-glucose 4,6-dehydratase: rmlB (DESUT3_24660).

[Compounds on the reference map, across all species]
D-Glucose 1-phosphate; dTDP-glucose; dTDP-4-amino-4,6-dideoxy-D-glucose; Acarbose; dTDP-4-oxo-6-deoxy-D-glucose; Validamycin A; 2-epi-5-epi-Valiolone; 2-epi-5-epi-Valiolone 7-phosphate; 5-epi-Valiolone 7-phosphate; 5-epi-Valiolone; 2-Keto-5-epi-valiolone; Valienone; Valienone 7-phosphate; Salbostatin; Cetoniacytone A; Validoxylamine A; alpha-D-Sedoheptulopyranose 7-phosphate; Acarbose 7IV-phosphate; 5-epi-Valiolol 7-phosphate; 1-epi-Valienol 7-phosphate; 1,7-Diphospho-1-epi-valienol; NDP-1-epi-valienol 7-phosphate; dTDP-acarviose-7-phosphate; 1-epi-Valienol 1-phosphate; NDP-1-epi-valienol; Salbostatin 6'-phosphate; Validamine 7-phosphate; Validone 7-phosphate; Validoxylamine A 7'-phosphate; 2-Amino-5-epi-valiolone; 2-Aminovalienone; Cetoniacytone B; Validamycin B; Valienol 1-phosphate; GDP-valienol; Valienol 7-phosphate

[Related pathways]
Pentose phosphate pathway; Amino sugar and nucleotide sugar metabolism
